S-adenosylmethioninamine biosynthesis in Caenorhabditis nigoni

Class: Amine and polyamine biosynthesis. Proteins placed by automatic annotation (unreviewed entries).

Sub-pathway: S-adenosylmethioninamine from S-adenosyl-L-methionine
Step 1 of 1: adenosylmethionine decarboxylase (EC 4.1.1.50). Genes: Cni-smd-1 (B9Z55_003200, A0A2G5VP03)
  S-adenosyl-L-methionine + H(+) = S-adenosyl 3-(methylsulfanyl)propylamine + CO2 [RHEA:15981]
